MapMan bin: Protein translocation > peroxisome > importomer translocation system > cargo-receptor docking complex > component Pex13
Species: Brassica oleracea
Database: MapMan bin assignment (PLAZA 5.0)
Identifier: 23.4.1.2.1
Parent bin: Protein translocation > peroxisome > importomer translocation system > cargo-receptor docking complex

Genes assigned to this bin (3):
- BolC1t05546H
- BolC3t16562H
- BolC5t34630H
